Folate transport and metabolism - Nitrosococcus watsonii
KEGG pathway nwa04981
Organism: Nitrosococcus watsonii (Prokaryotes > Bacteria > other Gammaproteobacteria > Nitrosococcus)
The steps and any description are KEGG's general ones. This genome's genes are matched to them by orthology.
Class: Organismal Systems > Digestive system

[Genes]
Nwat_0333: Dihydrofolate reductase [K00287; EC 1.5.1.3]
Nwat_1071: Glycine hydroxymethyltransferase [K00600; EC 2.1.2.1]
Nwat_0332: thymidylate synthase [K00560; EC 2.1.1.45]
Nwat_1090: methionine synthase [K00548; EC 2.1.1.13]
